EMBL GEMs Desemzia incerta DSM 20581: 4 hydroxyphenylacetate catabolism
Organism: Desemzia incerta DSM 20581
6 reactions and 1 gene.
The model file names no subsystems; reactions are grouped by the subsystem or pathway that their identifiers have in BiGG, VMH, KEGG or MetaCyc, so a group may be only a fragment of its pathway.

1. 4 hydroxyphenylacetate 3 monooxygenase FADH2 (4HOXPACMOF), EC 1.14.14.9
   FADH2 + O2 + 4-Hydroxyphenylacetate -> FAD + H2O + 3-4-Dihydroxyphenylacetate  (cytosol)

2. 3 4 dihydroxyphenylacetate 2 3 dioxygenase (DHPDO), EC 1.13.11.15
   O2 + 3-4-Dihydroxyphenylacetate -> H+ + 2-Hydroxy-5-carboxymethylmuconate-Semialdehyde  (cytosol)

3. 4 carboxy 2 hydroxymuconate 6 semialdehyde dehydrogenase (CMCMSAD), EC 1.2.1.60
   H2O + NAD+ + 2-Hydroxy-5-carboxymethylmuconate-Semialdehyde -> 2 H+ + NADH + 5-Carboxymethyl-2-hydroxymuconate  (cytosol)

4. 5 carboxy 2 oxohept 3 enedioate decarboxylation (OPTCCL)
   H+ + 5-Carboxy-2-oxohept-3-enedioate -> CO2 + 2-Hydroxyhepta-2-4-dienedioate  (cytosol)
   Genes: WP_092480630.1

5. 2hh24dd hydratase (2HH24DDH)
   H2O + 2-Hydroxyhepta-2-4-dienedioate -> 4-Hydroxy-2-ketopimelate  (cytosol)

6. 4h2kpi Lyase (4H2KPILY), EC 4.1.2.52
   4-Hydroxy-2-ketopimelate -> Pyruvate + Succinic semialdehyde  (cytosol)